Pentose phosphate pathway in Treponema peruense

Class: Carbohydrate degradation. Proteins placed by automatic annotation (unreviewed entries).

Sub-pathway: D-ribose 5-phosphate from D-ribulose 5-phosphate (non-oxidative stage)
Step 1 of 1: ribose-5-phosphate isomerase (EC 5.3.1.6). Genes: rpiA (IWA51_02345, A0A7T3RE70)
  aldehydo-D-ribose 5-phosphate = D-ribulose 5-phosphate [RHEA:14657]
